Organism: Oryza glaberrima
Source: OglaberrimaCyc enzyme list, placed on PMN pathways by enzyme name (computationally predicted pathway/genome database)

Steps:
1. chlorophyllide b + phytyl diphosphate + 2 H+ => chlorophyll b + diphosphate (EC 2.5.1.62)
   no enzyme is linked to this step in the database
   follows step 7
2. chlorophyll b + NAD(P)H => 71-hydroxychlorophyll a + NAD(P)+ (EC 1.1.1.294)
   enzyme: chlorophyll b reductase, encoded by ORGLA01G0071700, ORGLA03G0258500, ORGLA07G0025500
3. 71-hydroxychlorophyll a + 2 reduced ferredoxin [iron-sulfur] cluster + 2 H+ => chlorophyll a + 2 oxidized ferredoxin [iron-sulfur] cluster + H2O (EC 1.17.7.2)
   enzyme: 71-hydroxychlorophyll a reductase, encoded by ORGLA04G0056800
4. chlorophyll a + diphosphate => chlorophyllide a + phytyl diphosphate + H+ (EC 2.5.1.62)
   enzyme: chlorophyll synthetase, encoded by ORGLA05G0108800
5. chlorophyllide a + dioxygen + NADPH + H+ => 71-hydroxychlorophyllide a + H2O + NADP+ (EC 1.13.12.14)
   enzyme: Chlorophyllide a oxygenase, encoded by ORGLA10G0141300, ORGLA10G0141500
6. 71-hydroxychlorophyllide a + dioxygen + NADPH + H+ => 71-dihydroxychlorophyllide a + H2O + NADP+ (EC 1.13.12.14)
   enzyme: 71-hydroxychlorophyllide a monooxygenase, encoded by ORGLA10G0141300, ORGLA10G0141500
7. 71-dihydroxychlorophyllide a => chlorophyllide b + H2O (spontaneous)

Genes (7): ORGLA01G0071700, ORGLA03G0258500, ORGLA07G0025500, ORGLA04G0056800, ORGLA05G0108800, ORGLA10G0141300, ORGLA10G0141500

The pathway described above is: chlorophyll cycle

Identifier: PWY-5068
Synonyms: chlorophyll b biosynthesis
Pathway class: Chlorophyll a Biosynthesis
Linked pathways: chlorophyll a -> chlorophyll a degradation I; phytyl diphosphate -> phytyl diphosphate biosynthesis; chlorophyllide a -> 3,8-divinyl-chlorophyllide a biosynthesis I (aerobic, light-dependent)
Evidence in the reference record: computational
References: PMID 9770552

Summary (from the reference record of this pathway):
General Information: Chlorophyll a (Chla) and chlorophyll b (Chlb) are the light harvesting pigments that function to capture photons and transfer them to the reaction centers. Chla and Chlb share the same structure except for the side chain at C-7 which is a methyl group in Chla and a formyl group in Chlb. Whereas the biosynthesis of Chla has been widely reported (see chlorophyll a biosynthesis I and chlorophyll a biosynthesis II), that of Chlb has been more elusive. Although it has long been known that Chla appears before Chlb when chlorophyll synthesis begins, little was known of the formation of the formyl group of Chlb. The discovery of the chlorophyllide a oxidase (CAO) showed that this enzyme was sufficient for the transition of a- to b-type chlorophyll pigments [PMID 10758481, 10468639]. The subsequent reduction of Chlb, back to Chla (and its hydrolysis to chlorophyllide a) suggested the existence of a cyclic pathway for chlorophylls interconversion [PMID 8576141, 16228557].
